L-methionine biosynthesis via salvage pathway in Marinomonas rhizomae

Class: Amino-acid biosynthesis. Proteins placed by automatic annotation (unreviewed entries).

Sub-pathway: S-methyl-5-thio-alpha-D-ribose 1-phosphate from S-methyl-5'-thioadenosine (hydrolase route)
Step 1 of 2: adenosylhomocysteine nucleosidase (EC 3.2.2.9); methylthioadenosine nucleosidase (EC 3.2.2.16). Genes: mtnN (DFP80_102319, A0A366JEB5)
  S-methyl-5'-thioadenosine + H2O = 5-(methylsulfanyl)-D-ribose + adenine [RHEA:13617]
  S-adenosyl-L-homocysteine + H2O = S-(5-deoxy-D-ribos-5-yl)-L-homocysteine + adenine [RHEA:17805]
  5'-deoxyadenosine + H2O = 5-deoxy-D-ribose + adenine [RHEA:29859]
